Sec pathway in Anaplasma phagocytophilum HZ

Genome GCF_000013125.1 (Alphaproteobacteria); 7 of 9 orthologous groups present.

- SecA, Preprotein translocase subunit SecA (COG0653): APH_RS04730 (WP_011451223.1, 873 aa)
- SecB, Preprotein translocase subunit SecB (COG1952): APH_RS00460 (WP_011450251.1, 158 aa)
- SecE, Preprotein translocase subunit SecE (COG0690): APH_RS04090 (WP_011451102.1, 66 aa)
- SecY, Preprotein translocase subunit SecY (COG0201): APH_RS01315 (WP_011450434.1, 434 aa)
- Srp, Signal recognition particle GTPase Srp/Ffh (COG0541): APH_RS01530 (WP_011450479.1, 449 aa)
- FtsY, Signal recognition particle GTPase FtsY (COG0552): APH_RS04950 (WP_011451264.1, 305 aa)
- YidC, Membrane protein insertase Oxa1/YidC/SpoIIIJ (COG0706): APH_RS02320 (WP_011450654.1, 568 aa)
Not found in this genome: SecG (COG1314), Oxa1 (COG1422)
